Oxidative phosphorylation in Kribbella turkmenica

Class: Energy metabolism. Proteins placed by automatic annotation (unreviewed entries).

Member: cytochrome-c oxidase (EC 7.1.1.9). Genes: ctaD (E1218_30020, A0A4R4WKW7)
  4 Fe(II)-[cytochrome c] + O2 + 8 H(+)(in) = 4 Fe(III)-[cytochrome c] + 2 H2O + 4 H(+)(out) [RHEA:11436]
